Organism: Brevibacillus gelatini. Proteins placed by automatic annotation (unreviewed entries).

Sub-pathway: (S)-dihydroorotate from bicarbonate
Step 1 of 3: carbamoyl-phosphate synthase (glutamine-hydrolyzing) (EC 6.3.5.5); glutaminase (EC 3.5.1.2). Genes: carA (EDM57_18640, A0A3M8ARK2), carA (EDM57_16840, A0A3M8AUP8)
  hydrogencarbonate + L-glutamine + 2 ATP + H2O = carbamoyl phosphate + L-glutamate + 2 ADP + phosphate + 2 H(+) [RHEA:18633]
  L-glutamine + H2O = L-glutamate + NH4(+) [RHEA:15889]
Step 1 of 3: carbamoyl-phosphate synthase (glutamine-hydrolyzing) (EC 6.3.5.5); carbamoyl-phosphate synthase (ammonia) (EC 6.3.4.16). Genes: carB (EDM57_18635, A0A3M8ARS8), carB (EDM57_16835, A0A3M8AU79)
  hydrogencarbonate + L-glutamine + 2 ATP + H2O = carbamoyl phosphate + L-glutamate + 2 ADP + phosphate + 2 H(+) [RHEA:18633]
  hydrogencarbonate + NH4(+) + 2 ATP = carbamoyl phosphate + 2 ADP + phosphate + 2 H(+) [RHEA:18029]
Step 2 of 3: aspartate carbamoyltransferase (EC 2.1.3.2). Genes: pyrB (EDM57_16850, A0A3M8AVQ9)
  carbamoyl phosphate + L-aspartate = N-carbamoyl-L-aspartate + phosphate + H(+) [RHEA:20013]
Step 3 of 3: dihydroorotase (EC 3.5.2.3). Genes: pyrC (EDM57_16845, A0A3M8AU44)
  (S)-dihydroorotate + H2O = N-carbamoyl-L-aspartate + H(+) [RHEA:24296]

Sub-pathway: orotate from (S)-dihydroorotate (quinone route)
Step 1 of 1: dihydroorotate dehydrogenase (quinone) (EC 1.3.5.2); dihydroorotate dehydrogenase (NAD(+)) (EC 1.3.1.14). Genes: pyrD (EDM57_15410, A0A3M8AV30)
  (S)-dihydroorotate + a quinone = orotate + a quinol [RHEA:30187]
  (S)-dihydroorotate + NAD(+) = orotate + NADH + H(+) [RHEA:13513]

Sub-pathway: UMP from orotate
Step 1 of 2: orotate phosphoribosyltransferase (EC 2.4.2.10). Genes: pyrE (EDM57_16825, A0A3M8AU53)
  orotidine 5'-phosphate + diphosphate = orotate + 5-phospho-alpha-D-ribose 1-diphosphate [RHEA:10380]
Step 2 of 2: orotidine-5'-phosphate decarboxylase (EC 4.1.1.23). Genes: pyrF (EDM57_16830, A0A3M8AU58)
  orotidine 5'-phosphate + H(+) = UMP + CO2 [RHEA:11596]

Pathway: UMP biosynthesis via de novo pathway (pyrimidine metabolism) in Brevibacillus gelatini.
